L-lysine degradation via saccharopine pathway in Spongiivirga citrea

Class: Amino-acid degradation. Proteins placed by automatic annotation (unreviewed entries).

Sub-pathway: glutaryl-CoA from L-lysine
Step 6 of 6: dihydrolipoyllysine-residue succinyltransferase (EC 2.3.1.61). Genes: odhB (GWK10_12395, A0A6M0CR70)
  N(6)-[(R)-dihydrolipoyl]-L-lysyl-[protein] + succinyl-CoA = N(6)-[(R)-S(8)-succinyldihydrolipoyl]-L-lysyl-[protein] + CoA [RHEA:15213]
